A KEGG organism pathway
Organism: Streptomyces cyaneochromogenes (Prokaryotes > Bacteria > Actinomycetota > Streptomyces)
The steps and any description are KEGG's general ones. This genome's genes are matched to them by orthology.

[Reaction sequence 1 (genes listed for only part of it)]
(1) alpha-D-Sedoheptulopyranose 7-phosphate => 2-epi-5-epi-Valiolone. alpha-D-Sedoheptulopyranose 7-phosphate <=> 2-epi-5-epi-Valiolone + Orthophosphate (R10937, EC 4.2.3.152). Catalysed by 2-epi-5-epi-valiolone synthase: EJ357_02100, EJ357_14575.
(2) 2-epi-5-epi-Valiolone => 2-epi-5-epi-Valiolone 7-phosphate. ATP + 2-epi-5-epi-Valiolone <=> ADP + 2-epi-5-epi-Valiolone 7-phosphate (R11185, EC 2.7.1.188). Catalysed by 2-epi-5-epi-valiolone 7-kinase: EJ357_02075, EJ357_14580.
(3) 2-epi-5-epi-Valiolone 7-phosphate <=> 5-epi-Valiolone 7-phosphate (R11081, EC 5.1.3.35). Catalysed by 2-epi-5-epi-valiolone 7-phosphate 2-epimerase: EJ357_02090, EJ357_14595.
(4) 5-epi-Valiolone 7-phosphate => 5-epi-Valiolol 7-phosphate. 5-epi-Valiolone 7-phosphate + NADH + H+ <=> 5-epi-Valiolol 7-phosphate + NAD+ (R11243, EC 1.1.1.-). Catalysed by 2-epi-valiolone-7-phosphate 1-reductase: EJ357_02080, EJ357_14585.
(5) 5-epi-Valiolol 7-phosphate <=> 1-epi-Valienol 7-phosphate (R11244). Catalysed by cyclitol oxidoreductase: EJ357_02085, EJ357_14590.
(6) 1-epi-Valienol 7-phosphate => 1,7-Diphospho-1-epi-valienol. Reaction R11245. No gene is listed for this step.
(7) 1,7-Diphospho-1-epi-valienol => NDP-1-epi-valienol 7-phosphate. 1,7-Diphospho-1-epi-valienol + Nucleoside triphosphate <=> NDP-1-epi-valienol 7-phosphate + Diphosphate (R11246, EC 2.7.7.91). Catalysed by valienol-1-phosphate guanylyltransferase: EJ357_02055.
(8) dTDP-4-amino-4,6-dideoxy-D-glucose + NDP-1-epi-valienol 7-phosphate => dTDP-acarviose-7-phosphate. Reaction R11247. No gene is listed for this step.
(9) dTDP-acarviose-7-phosphate => Acarbose 7IV-phosphate. Reaction R11248. No gene is listed for this step.
(10) Acarbose 7IV-phosphate => Acarbose. Reaction R11305. No gene is listed for this step.

[Further reactions]
- 1-epi-Valienol 1-phosphate => NDP-1-epi-valienol. 1-epi-Valienol 1-phosphate + Nucleoside triphosphate <=> NDP-1-epi-valienol + Diphosphate (R11237, EC 2.7.7.91). Catalysed by valienol-1-phosphate guanylyltransferase: EJ357_02055.
- NDP-1-epi-valienol => Salbostatin 6'-phosphate. NDP-1-epi-valienol + 2-Amino-1,5-anhydro-2-deoxyglucitol <=> Salbostatin 6'-phosphate + NDP (R11250, EC 2.5.1.135). Catalysed by validamine 7-phosphate valienyltransferase: EJ357_02040.
- Acarbose => Acarbose 7IV-phosphate. ATP + Acarbose <=> ADP + Acarbose 7IV-phosphate (R11184, EC 2.7.1.187). Catalysed by acarbose 7IV-phosphotransferase: EJ357_02025.
- Valienol 1-phosphate => GDP-valienol. GTP + Valienol 1-phosphate <=> Diphosphate + GDP-valienol (R11402, EC 2.7.7.91). Catalysed by valienol-1-phosphate guanylyltransferase: EJ357_02055.
- Validamine 7-phosphate + GDP-valienol => Validoxylamine A 7'-phosphate. GDP-valienol + Validamine 7-phosphate <=> Validoxylamine A 7'-phosphate + GDP (R11497, EC 2.5.1.135). Catalysed by validamine 7-phosphate valienyltransferase: EJ357_02040.
- D-Glucose 1-phosphate => dTDP-glucose. dTTP + D-Glucose 1-phosphate <=> Diphosphate + dTDP-glucose (R02328, EC 2.7.7.24). Catalysed by glucose-1-phosphate thymidylyltransferase: EJ357_03015.
- dTDP-glucose => dTDP-4-oxo-6-deoxy-D-glucose. dTDP-glucose <=> dTDP-4-oxo-6-deoxy-D-glucose + H2O (R06513, EC 4.2.1.46). Catalysed by dTDP-glucose 4,6-dehydratase: rfbB (EJ357_03010).

[Compounds on the reference map, across all species]
D-Glucose 1-phosphate; dTDP-glucose; dTDP-4-amino-4,6-dideoxy-D-glucose; Acarbose; dTDP-4-oxo-6-deoxy-D-glucose; Validamycin A; 2-epi-5-epi-Valiolone; 2-epi-5-epi-Valiolone 7-phosphate; 5-epi-Valiolone 7-phosphate; 5-epi-Valiolone; 2-Keto-5-epi-valiolone; Valienone; Valienone 7-phosphate; Salbostatin; Cetoniacytone A; Validoxylamine A; alpha-D-Sedoheptulopyranose 7-phosphate; Acarbose 7IV-phosphate; 5-epi-Valiolol 7-phosphate; 1-epi-Valienol 7-phosphate; 1,7-Diphospho-1-epi-valienol; NDP-1-epi-valienol 7-phosphate; dTDP-acarviose-7-phosphate; 1-epi-Valienol 1-phosphate; NDP-1-epi-valienol; Salbostatin 6'-phosphate; Validamine 7-phosphate; Validone 7-phosphate; Validoxylamine A 7'-phosphate; 2-Amino-5-epi-valiolone; 2-Aminovalienone; Cetoniacytone B; Validamycin B; Valienol 1-phosphate; GDP-valienol; Valienol 7-phosphate

Name of this pathway: Acarbose and validamycin biosynthesis - Streptomyces cyaneochromogenes
KEGG pathway scya00525
Class: Metabolism > Biosynthesis of other secondary metabolites

[Related pathways]
- Pentose phosphate pathway; Amino sugar and nucleotide sugar metabolism
